Organism: Eucalyptus grandis
Source: PlantRegMap
Method: promoter scan with the factor's binding motif, no further support

Genes with the motif in their promoter (1523):
Eucgr.A00040, Eucgr.A00092, Eucgr.A00098, Eucgr.A00114, Eucgr.A00216, Eucgr.A00334, Eucgr.A00347, Eucgr.A00394, Eucgr.A00519, Eucgr.A00566, Eucgr.A00598, Eucgr.A00634, Eucgr.A00636, Eucgr.A00664, Eucgr.A00686, Eucgr.A00749, Eucgr.A00781, Eucgr.A00806, Eucgr.A00826, Eucgr.A00877, Eucgr.A00949, Eucgr.A00953, Eucgr.A00973, Eucgr.A01002, Eucgr.A01020,
Eucgr.A01029, Eucgr.A01061, Eucgr.A01077, Eucgr.A01080, Eucgr.A01105, Eucgr.A01123, Eucgr.A01130, Eucgr.A01164, Eucgr.A01174, Eucgr.A01180, Eucgr.A01189, Eucgr.A01199, Eucgr.A01201, Eucgr.A01209, Eucgr.A01210, Eucgr.A01218, Eucgr.A01220, Eucgr.A01268, Eucgr.A01301, Eucgr.A01377, Eucgr.A01414, Eucgr.A01415, Eucgr.A01418, Eucgr.A01435, Eucgr.A01455,
Eucgr.A01458, Eucgr.A01534, Eucgr.A01537, Eucgr.A01566, Eucgr.A01653, Eucgr.A01853, Eucgr.A01868, Eucgr.A01871, Eucgr.A01984, Eucgr.A01987, Eucgr.A02015, Eucgr.A02040, Eucgr.A02070, Eucgr.A02080, Eucgr.A02086, Eucgr.A02154, Eucgr.A02172, Eucgr.A02197, Eucgr.A02200, Eucgr.A02206, Eucgr.A02218, Eucgr.A02227, Eucgr.A02260, Eucgr.A02314, Eucgr.A02317,
Eucgr.A02320, Eucgr.A02397, Eucgr.A02403, Eucgr.A02451, Eucgr.A02491, Eucgr.A02519, Eucgr.A02532, Eucgr.A02588, Eucgr.A02600, Eucgr.A02649, Eucgr.A02658, Eucgr.A02661, Eucgr.A02686, Eucgr.A02689, Eucgr.A02707, Eucgr.A02799, Eucgr.A02805, Eucgr.A02807, Eucgr.A02814, Eucgr.A02818, Eucgr.A02829, Eucgr.A02920, Eucgr.A02936, Eucgr.A02951, Eucgr.A02969,
Eucgr.A02980, Eucgr.A02996, Eucgr.B00002, Eucgr.B00045, Eucgr.B00086, Eucgr.B00091, Eucgr.B00100, Eucgr.B00108, Eucgr.B00170, Eucgr.B00189, Eucgr.B00302, Eucgr.B00317, Eucgr.B00340, Eucgr.B00343, Eucgr.B00344, Eucgr.B00368, Eucgr.B00378, Eucgr.B00514, Eucgr.B00559, Eucgr.B00582, Eucgr.B00592, Eucgr.B00595, Eucgr.B00666, Eucgr.B00696, Eucgr.B00711,
Eucgr.B00719, Eucgr.B00720, Eucgr.B00731, Eucgr.B00734, Eucgr.B00741, Eucgr.B00745, Eucgr.B00836, Eucgr.B00842, Eucgr.B00873, Eucgr.B00882, Eucgr.B00901, Eucgr.B00905, Eucgr.B00940, Eucgr.B00955, Eucgr.B01035, Eucgr.B01050, Eucgr.B01123, Eucgr.B01133, Eucgr.B01150, Eucgr.B01187, Eucgr.B01226, Eucgr.B01228, Eucgr.B01264, Eucgr.B01311, Eucgr.B01323,
Eucgr.B01324, Eucgr.B01351, Eucgr.B01355, Eucgr.B01362, Eucgr.B01419, Eucgr.B01424, Eucgr.B01439, Eucgr.B01442, Eucgr.B01456, Eucgr.B01459, Eucgr.B01473, Eucgr.B01476, Eucgr.B01485, Eucgr.B01529, Eucgr.B01563, Eucgr.B01589, Eucgr.B01694, Eucgr.B01697, Eucgr.B01702, Eucgr.B01825, Eucgr.B01869, Eucgr.B01872, Eucgr.B01892, Eucgr.B01964, Eucgr.B02000,
Eucgr.B02001, Eucgr.B02014, Eucgr.B02016, Eucgr.B02017, Eucgr.B02123, Eucgr.B02130, Eucgr.B02135, Eucgr.B02149, Eucgr.B02187, Eucgr.B02234, Eucgr.B02317, Eucgr.B02504, Eucgr.B02507, Eucgr.B02509, Eucgr.B02544, Eucgr.B02552, Eucgr.B02554, Eucgr.B02583, Eucgr.B02610, Eucgr.B02646, Eucgr.B02675, Eucgr.B02691, Eucgr.B02692, Eucgr.B02714, Eucgr.B02733,
Eucgr.B02735, Eucgr.B02778, Eucgr.B02792, Eucgr.B02815, Eucgr.B02853, Eucgr.B02877, Eucgr.B02955, Eucgr.B03015, Eucgr.B03025, Eucgr.B03083, Eucgr.B03116, Eucgr.B03171, Eucgr.B03179, Eucgr.B03195, Eucgr.B03208, Eucgr.B03234, Eucgr.B03357, Eucgr.B03368, Eucgr.B03417, Eucgr.B03466, Eucgr.B03506, Eucgr.B03508, Eucgr.B03514, Eucgr.B03517, Eucgr.B03593,
Eucgr.B03602, Eucgr.B03607, Eucgr.B03616, Eucgr.B03621, Eucgr.B03650, Eucgr.B03663, Eucgr.B03677, Eucgr.B03711, Eucgr.B03773, Eucgr.B03811, Eucgr.B03886, Eucgr.B03888, Eucgr.B03889, Eucgr.B03904, Eucgr.B03908, Eucgr.B03938, Eucgr.C00034, Eucgr.C00059, Eucgr.C00106, Eucgr.C00107, Eucgr.C00121, Eucgr.C00146, Eucgr.C00149, Eucgr.C00177, Eucgr.C00179,
Eucgr.C00215, Eucgr.C00240, Eucgr.C00320, Eucgr.C00345, Eucgr.C00368, Eucgr.C00402, Eucgr.C00416, Eucgr.C00426, Eucgr.C00449, Eucgr.C00510, Eucgr.C00515, Eucgr.C00539, Eucgr.C00541, Eucgr.C00579, Eucgr.C00650, Eucgr.C00651, Eucgr.C00658, Eucgr.C00674, Eucgr.C00680, Eucgr.C00697, Eucgr.C00708, Eucgr.C00711, Eucgr.C00758, Eucgr.C00762, Eucgr.C00826,
Eucgr.C00876, Eucgr.C00878, Eucgr.C00929, Eucgr.C00932, Eucgr.C00968, Eucgr.C00995, Eucgr.C01119, Eucgr.C01169, Eucgr.C01170, Eucgr.C01176, Eucgr.C01219, Eucgr.C01330, Eucgr.C01331, Eucgr.C01336, Eucgr.C01350, Eucgr.C01525, Eucgr.C01589, Eucgr.C01726, Eucgr.C01768, Eucgr.C01769, Eucgr.C01784, Eucgr.C01786, Eucgr.C01910, Eucgr.C01931, Eucgr.C02011,
Eucgr.C02103, Eucgr.C02121, Eucgr.C02176, Eucgr.C02234, Eucgr.C02235, Eucgr.C02268, Eucgr.C02272, Eucgr.C02294, Eucgr.C02298, Eucgr.C02338, Eucgr.C02396, Eucgr.C02409, Eucgr.C02413, Eucgr.C02425, Eucgr.C02445, Eucgr.C02474, Eucgr.C02503, Eucgr.C02510, Eucgr.C02568, Eucgr.C02599, Eucgr.C02726, Eucgr.C02733, Eucgr.C02753, Eucgr.C02776, Eucgr.C02813,
Eucgr.C02840, Eucgr.C02851, Eucgr.C02867, Eucgr.C02885, Eucgr.C02895, Eucgr.C02899, Eucgr.C02912, Eucgr.C02938, Eucgr.C02950, Eucgr.C02968, Eucgr.C02981, Eucgr.C02989, Eucgr.C02997, Eucgr.C03007, Eucgr.C03031, Eucgr.C03035, Eucgr.C03037, Eucgr.C03041, Eucgr.C03043, Eucgr.C03045, Eucgr.C03178, Eucgr.C03292, Eucgr.C03361, Eucgr.C03362, Eucgr.C03400,
Eucgr.C03408, Eucgr.C03513, Eucgr.C03645, Eucgr.C03659, Eucgr.C03702, Eucgr.C03706, Eucgr.C03714, Eucgr.C03761, Eucgr.C03767, Eucgr.C03771, Eucgr.C03774, Eucgr.C03779, Eucgr.C03817, Eucgr.C03821, Eucgr.C03832, Eucgr.C03836, Eucgr.C03894, Eucgr.C03986, Eucgr.C03993, Eucgr.C03995, Eucgr.C04007, Eucgr.C04041, Eucgr.C04047, Eucgr.C04062, Eucgr.C04142,
Eucgr.C04279, Eucgr.C04323, Eucgr.C04373, Eucgr.D00063, Eucgr.D00205, Eucgr.D00211, Eucgr.D00258, Eucgr.D00269, Eucgr.D00284, Eucgr.D00286, Eucgr.D00288, Eucgr.D00289, Eucgr.D00298, Eucgr.D00339, Eucgr.D00407, Eucgr.D00477, Eucgr.D00485, Eucgr.D00566, Eucgr.D00579, Eucgr.D00621, Eucgr.D00622, Eucgr.D00640, Eucgr.D00654, Eucgr.D00663, Eucgr.D00692,
Eucgr.D00699, Eucgr.D00729, Eucgr.D00744, Eucgr.D00757, Eucgr.D00768, Eucgr.D00772, Eucgr.D00821, Eucgr.D00851, Eucgr.D00877, Eucgr.D00960, Eucgr.D01073, Eucgr.D01077, Eucgr.D01162, Eucgr.D01197, Eucgr.D01217, Eucgr.D01219, Eucgr.D01232, Eucgr.D01241, Eucgr.D01271, Eucgr.D01346, Eucgr.D01354, Eucgr.D01355, Eucgr.D01383, Eucgr.D01389, Eucgr.D01391,
Eucgr.D01422, Eucgr.D01425, Eucgr.D01426, Eucgr.D01437, Eucgr.D01569, Eucgr.D01607, Eucgr.D01621, Eucgr.D01651, Eucgr.D01680, Eucgr.D01681, Eucgr.D01682, Eucgr.D01751, Eucgr.D01772, Eucgr.D01785, Eucgr.D01835, Eucgr.D01861, Eucgr.D01864, Eucgr.D01866, Eucgr.D01874, Eucgr.D01882, Eucgr.D01926, Eucgr.D01936, Eucgr.D01937, Eucgr.D01987, Eucgr.D02044,
Eucgr.D02066, Eucgr.D02108, Eucgr.D02157, Eucgr.D02161, Eucgr.D02165, Eucgr.D02245, Eucgr.D02250, Eucgr.D02258, Eucgr.D02259, Eucgr.D02276, Eucgr.D02307, Eucgr.D02425, Eucgr.D02487, Eucgr.D02509, Eucgr.D02523, Eucgr.D02573, Eucgr.E00018, Eucgr.E00020, Eucgr.E00021, Eucgr.E00026, Eucgr.E00057, Eucgr.E00063, Eucgr.E00090, Eucgr.E00137, Eucgr.E00206,
Eucgr.E00219, Eucgr.E00263, Eucgr.E00267, Eucgr.E00278, Eucgr.E00325, Eucgr.E00359, Eucgr.E00365, Eucgr.E00395, Eucgr.E00407, Eucgr.E00433, Eucgr.E00449, Eucgr.E00456, Eucgr.E00470, Eucgr.E00491, Eucgr.E00540, Eucgr.E00554, Eucgr.E00569, Eucgr.E00649, Eucgr.E00653, Eucgr.E00785, Eucgr.E00791, Eucgr.E00828, Eucgr.E00870, Eucgr.E00887, Eucgr.E00938,
Eucgr.E00955, Eucgr.E00976, Eucgr.E00987, Eucgr.E00991, Eucgr.E01002, Eucgr.E01037, Eucgr.E01058, Eucgr.E01075, Eucgr.E01117, Eucgr.E01128, Eucgr.E01131, Eucgr.E01151, Eucgr.E01167, Eucgr.E01173, Eucgr.E01228, Eucgr.E01235, Eucgr.E01240, Eucgr.E01262, Eucgr.E01302, Eucgr.E01316, Eucgr.E01332, Eucgr.E01356, Eucgr.E01408, Eucgr.E01466, Eucgr.E01468,
Eucgr.E01546, Eucgr.E01562, Eucgr.E01592, Eucgr.E01636, Eucgr.E01697, Eucgr.E01709, Eucgr.E01733, Eucgr.E01738, Eucgr.E01798, Eucgr.E01799, Eucgr.E01863, Eucgr.E01874, Eucgr.E02021, Eucgr.E02023, Eucgr.E02025, Eucgr.E02029, Eucgr.E02033, Eucgr.E02065, Eucgr.E02066, Eucgr.E02068, Eucgr.E02069, Eucgr.E02070, Eucgr.E02071, Eucgr.E02109, Eucgr.E02169,
Eucgr.E02176, Eucgr.E02189, Eucgr.E02199, Eucgr.E02204, Eucgr.E02286, Eucgr.E02310, Eucgr.E02314, Eucgr.E02319, Eucgr.E02353, Eucgr.E02355, Eucgr.E02364, Eucgr.E02407, Eucgr.E02413, Eucgr.E02422, Eucgr.E02482, Eucgr.E02532, Eucgr.E02536, Eucgr.E02564, Eucgr.E02571, Eucgr.E02580, Eucgr.E02604, Eucgr.E02690, Eucgr.E02789, Eucgr.E02806, Eucgr.E02826,
Eucgr.E02876, Eucgr.E02906, Eucgr.E02907, Eucgr.E02908, Eucgr.E03002, Eucgr.E03023, Eucgr.E03029, Eucgr.E03040, Eucgr.E03133, Eucgr.E03237, Eucgr.E03254, Eucgr.E03265, Eucgr.E03315, Eucgr.E03316, Eucgr.E03319, Eucgr.E03331, Eucgr.E03359, Eucgr.E03440, Eucgr.E03479, Eucgr.E03495, Eucgr.E03515, Eucgr.E03536, Eucgr.E03575, Eucgr.E03623, Eucgr.E03677,
Eucgr.E03690, Eucgr.E03703, Eucgr.E03706, Eucgr.E03718, Eucgr.E03741, Eucgr.E03745, Eucgr.E03810, Eucgr.E03841, Eucgr.E03880, Eucgr.E03882, Eucgr.E03906, Eucgr.E03929, Eucgr.E03980, Eucgr.E04012, Eucgr.E04015, Eucgr.E04018, Eucgr.E04075, Eucgr.E04180, Eucgr.E04203, Eucgr.E04216, Eucgr.E04217, Eucgr.E04294, Eucgr.E04295, Eucgr.E04300, Eucgr.E04309,
Eucgr.E04314, Eucgr.E04342, Eucgr.E04358, Eucgr.E04360, Eucgr.E04361, Eucgr.E04363, Eucgr.E04365, Eucgr.F00066, Eucgr.F00076, Eucgr.F00089, Eucgr.F00110, Eucgr.F00205, Eucgr.F00244, Eucgr.F00248, Eucgr.F00281, Eucgr.F00294, Eucgr.F00295, Eucgr.F00296, Eucgr.F00320, Eucgr.F00326, Eucgr.F00359, Eucgr.F00371, Eucgr.F00390, Eucgr.F00414, Eucgr.F00484,
Eucgr.F00516, Eucgr.F00517, Eucgr.F00552, Eucgr.F00616, Eucgr.F00650, Eucgr.F00661, Eucgr.F00666, Eucgr.F00785, Eucgr.F00805, Eucgr.F00880, Eucgr.F00946, Eucgr.F00979, Eucgr.F00981, Eucgr.F00990, Eucgr.F01002, Eucgr.F01059, Eucgr.F01135, Eucgr.F01136, Eucgr.F01139, Eucgr.F01142, Eucgr.F01150, Eucgr.F01164, Eucgr.F01203, Eucgr.F01210, Eucgr.F01224,
Eucgr.F01241, Eucgr.F01287, Eucgr.F01291, Eucgr.F01308, Eucgr.F01313, Eucgr.F01323, Eucgr.F01396, Eucgr.F01411, Eucgr.F01548, Eucgr.F01552, Eucgr.F01555, Eucgr.F01618, Eucgr.F01648, Eucgr.F01661, Eucgr.F01675, Eucgr.F01696, Eucgr.F01697, Eucgr.F01714, Eucgr.F01752, Eucgr.F01766, Eucgr.F01843, Eucgr.F01847, Eucgr.F01910, Eucgr.F01956, Eucgr.F01964,
Eucgr.F02007, Eucgr.F02049, Eucgr.F02093, Eucgr.F02202, Eucgr.F02227, Eucgr.F02272, Eucgr.F02279, Eucgr.F02282, Eucgr.F02300, Eucgr.F02318, Eucgr.F02335, Eucgr.F02351, Eucgr.F02363, Eucgr.F02472, Eucgr.F02509, Eucgr.F02533, Eucgr.F02562, Eucgr.F02571, Eucgr.F02638, Eucgr.F02642, Eucgr.F02709, Eucgr.F02718, Eucgr.F02720, Eucgr.F02722, Eucgr.F02761,
Eucgr.F02770, Eucgr.F02864, Eucgr.F02878, Eucgr.F02913, Eucgr.F02918, Eucgr.F02943, Eucgr.F02962, Eucgr.F02998, Eucgr.F02999, Eucgr.F03030, Eucgr.F03076, Eucgr.F03081, Eucgr.F03244, Eucgr.F03275, Eucgr.F03283, Eucgr.F03305, Eucgr.F03326, Eucgr.F03343, Eucgr.F03349, Eucgr.F03384, Eucgr.F03420, Eucgr.F03435, Eucgr.F03471, Eucgr.F03473, Eucgr.F03561,
Eucgr.F03640, Eucgr.F03705, Eucgr.F03815, Eucgr.F03829, Eucgr.F03855, Eucgr.F03880, Eucgr.F03896, Eucgr.F03924, Eucgr.F03933, Eucgr.F03952, Eucgr.F03955, Eucgr.F03969, Eucgr.F04010, Eucgr.F04059, Eucgr.F04070, Eucgr.F04088, Eucgr.F04145, Eucgr.F04152, Eucgr.F04170, Eucgr.F04195, Eucgr.F04225, Eucgr.F04228, Eucgr.F04240, Eucgr.F04257, Eucgr.F04281,
Eucgr.F04285, Eucgr.F04288, Eucgr.F04341, Eucgr.F04388, Eucgr.F04401, Eucgr.F04416, Eucgr.F04424, Eucgr.F04449, Eucgr.F04474, Eucgr.G00040, Eucgr.G00041, Eucgr.G00043, Eucgr.G00058, Eucgr.G00062, Eucgr.G00082, Eucgr.G00111, Eucgr.G00130, Eucgr.G00143, Eucgr.G00209, Eucgr.G00254, Eucgr.G00322, Eucgr.G00348, Eucgr.G00362, Eucgr.G00427, Eucgr.G00492,
Eucgr.G00542, Eucgr.G00596, Eucgr.G00599, Eucgr.G00601, Eucgr.G00604, Eucgr.G00607, Eucgr.G00613, Eucgr.G00622, Eucgr.G00650, Eucgr.G00737, Eucgr.G00741, Eucgr.G00753, Eucgr.G00785, Eucgr.G00815, Eucgr.G00830, Eucgr.G00835, Eucgr.G00853, Eucgr.G00871, Eucgr.G00886, Eucgr.G00935, Eucgr.G00971, Eucgr.G01054, Eucgr.G01073, Eucgr.G01080, Eucgr.G01086,
Eucgr.G01224, Eucgr.G01225, Eucgr.G01294, Eucgr.G01304, Eucgr.G01327, Eucgr.G01436, Eucgr.G01472, Eucgr.G01545, Eucgr.G01546, Eucgr.G01603, Eucgr.G01613, Eucgr.G01624, Eucgr.G01688, Eucgr.G01703, Eucgr.G01757, Eucgr.G01793, Eucgr.G01941, Eucgr.G01944, Eucgr.G01952, Eucgr.G01997, Eucgr.G02002, Eucgr.G02011, Eucgr.G02020, Eucgr.G02036, Eucgr.G02068,
Eucgr.G02153, Eucgr.G02163, Eucgr.G02165, Eucgr.G02182, Eucgr.G02186, Eucgr.G02236, Eucgr.G02295, Eucgr.G02304, Eucgr.G02306, Eucgr.G02328, Eucgr.G02330, Eucgr.G02358, Eucgr.G02379, Eucgr.G02452, Eucgr.G02463, Eucgr.G02468, Eucgr.G02486, Eucgr.G02487, Eucgr.G02493, Eucgr.G02545, Eucgr.G02560, Eucgr.G02561, Eucgr.G02662, Eucgr.G02706, Eucgr.G02734,
Eucgr.G02763, Eucgr.G02778, Eucgr.G02783, Eucgr.G02792, Eucgr.G02863, Eucgr.G02873, Eucgr.G02883, Eucgr.G02890, Eucgr.G02891, Eucgr.G02892, Eucgr.G02908, Eucgr.G02915, Eucgr.G02942, Eucgr.G02988, Eucgr.G02995, Eucgr.G03030, Eucgr.G03188, Eucgr.G03199, Eucgr.G03243, Eucgr.G03356, Eucgr.G03364, Eucgr.G03385, Eucgr.G03392, Eucgr.G03406, Eucgr.H00005,
Eucgr.H00014, Eucgr.H00017, Eucgr.H00045, Eucgr.H00048, Eucgr.H00059, Eucgr.H00086, Eucgr.H00088, Eucgr.H00121, Eucgr.H00138, Eucgr.H00146, Eucgr.H00170, Eucgr.H00177, Eucgr.H00278, Eucgr.H00280, Eucgr.H00307, Eucgr.H00318, Eucgr.H00366, Eucgr.H00403, Eucgr.H00450, Eucgr.H00491, Eucgr.H00501, Eucgr.H00511, Eucgr.H00576, Eucgr.H00584, Eucgr.H00588,
Eucgr.H00600, Eucgr.H00671, Eucgr.H00704, Eucgr.H00759, Eucgr.H00779, Eucgr.H00809, Eucgr.H00846, Eucgr.H00863, Eucgr.H00913, Eucgr.H00961, Eucgr.H00962, Eucgr.H01103, Eucgr.H01115, Eucgr.H01124, Eucgr.H01161, Eucgr.H01261, Eucgr.H01262, Eucgr.H01264, Eucgr.H01283, Eucgr.H01328, Eucgr.H01355, Eucgr.H01357, Eucgr.H01370, Eucgr.H01410, Eucgr.H01411,
Eucgr.H01415, Eucgr.H01430, Eucgr.H01433, Eucgr.H01500, Eucgr.H01502, Eucgr.H01505, Eucgr.H01551, Eucgr.H01560, Eucgr.H01571, Eucgr.H01593, Eucgr.H01676, Eucgr.H01684, Eucgr.H01688, Eucgr.H01765, Eucgr.H01823, Eucgr.H01867, Eucgr.H01900, Eucgr.H01935, Eucgr.H01941, Eucgr.H01953, Eucgr.H01965, Eucgr.H02049, Eucgr.H02051, Eucgr.H02156, Eucgr.H02266,
Eucgr.H02268, Eucgr.H02338, Eucgr.H02371, Eucgr.H02420, Eucgr.H02446, Eucgr.H02470, Eucgr.H02535, Eucgr.H02558, Eucgr.H02559, Eucgr.H02615, Eucgr.H02632, Eucgr.H02657, Eucgr.H02664, Eucgr.H02665, Eucgr.H02785, Eucgr.H02961, Eucgr.H02976, Eucgr.H02980, Eucgr.H02987, Eucgr.H02994, Eucgr.H03060, Eucgr.H03088, Eucgr.H03099, Eucgr.H03256, Eucgr.H03305,
Eucgr.H03313, Eucgr.H03315, Eucgr.H03338, Eucgr.H03443, Eucgr.H03458, Eucgr.H03484, Eucgr.H03590, Eucgr.H03641, Eucgr.H03651, Eucgr.H03658, Eucgr.H03661, Eucgr.H03707, Eucgr.H03797, Eucgr.H03829, Eucgr.H03843, Eucgr.H03862, Eucgr.H03887, Eucgr.H03931, Eucgr.H03954, Eucgr.H03965, Eucgr.H03973, Eucgr.H04053, Eucgr.H04076, Eucgr.H04097, Eucgr.H04108,
Eucgr.H04154, Eucgr.H04224, Eucgr.H04228, Eucgr.H04293, Eucgr.H04346, Eucgr.H04382, Eucgr.H04383, Eucgr.H04384, Eucgr.H04415, Eucgr.H04463, Eucgr.H04506, Eucgr.H04622, Eucgr.H04722, Eucgr.H04769, Eucgr.H04815, Eucgr.H04825, Eucgr.H04870, Eucgr.H04898, Eucgr.H04929, Eucgr.H04964, Eucgr.H04968, Eucgr.H04974, Eucgr.H04982, Eucgr.H05007, Eucgr.H05009,
Eucgr.H05052, Eucgr.H05056, Eucgr.H05106, Eucgr.H05149, Eucgr.I00014, Eucgr.I00038, Eucgr.I00068, Eucgr.I00079, Eucgr.I00158, Eucgr.I00183, Eucgr.I00203, Eucgr.I00248, Eucgr.I00254, Eucgr.I00261, Eucgr.I00271, Eucgr.I00314, Eucgr.I00337, Eucgr.I00346, Eucgr.I00347, Eucgr.I00353, Eucgr.I00357, Eucgr.I00373, Eucgr.I00449, Eucgr.I00494, Eucgr.I00501,
Eucgr.I00502, Eucgr.I00515, Eucgr.I00566, Eucgr.I00633, Eucgr.I00635, Eucgr.I00664, Eucgr.I00923, Eucgr.I00966, Eucgr.I00985, Eucgr.I01012, Eucgr.I01020, Eucgr.I01082, Eucgr.I01136, Eucgr.I01155, Eucgr.I01156, Eucgr.I01164, Eucgr.I01250, Eucgr.I01271, Eucgr.I01292, Eucgr.I01311, Eucgr.I01322, Eucgr.I01333, Eucgr.I01380, Eucgr.I01427, Eucgr.I01429,
Eucgr.I01519, Eucgr.I01561, Eucgr.I01600, Eucgr.I01639, Eucgr.I01640, Eucgr.I01641, Eucgr.I01650, Eucgr.I01678, Eucgr.I01757, Eucgr.I01759, Eucgr.I01760, Eucgr.I01764, Eucgr.I01794, Eucgr.I01838, Eucgr.I01904, Eucgr.I01905, Eucgr.I01921, Eucgr.I01928, Eucgr.I01939, Eucgr.I01955, Eucgr.I01991, Eucgr.I02120, Eucgr.I02138, Eucgr.I02146, Eucgr.I02158,
Eucgr.I02211, Eucgr.I02222, Eucgr.I02225, Eucgr.I02233, Eucgr.I02256, Eucgr.I02271, Eucgr.I02363, Eucgr.I02366, Eucgr.I02384, Eucgr.I02422, Eucgr.I02431, Eucgr.I02432, Eucgr.I02455, Eucgr.I02463, Eucgr.I02467, Eucgr.I02511, Eucgr.I02593, Eucgr.I02627, Eucgr.I02654, Eucgr.I02684, Eucgr.I02689, Eucgr.I02737, Eucgr.I02791, Eucgr.J00035, Eucgr.J00095,
Eucgr.J00120, Eucgr.J00161, Eucgr.J00174, Eucgr.J00178, Eucgr.J00222, Eucgr.J00241, Eucgr.J00244, Eucgr.J00268, Eucgr.J00279, Eucgr.J00303, Eucgr.J00326, Eucgr.J00375, Eucgr.J00380, Eucgr.J00395, Eucgr.J00405, Eucgr.J00421, Eucgr.J00427, Eucgr.J00459, Eucgr.J00485, Eucgr.J00519, Eucgr.J00558, Eucgr.J00560, Eucgr.J00563, Eucgr.J00566, Eucgr.J00567,
Eucgr.J00587, Eucgr.J00612, Eucgr.J00614, Eucgr.J00641, Eucgr.J00646, Eucgr.J00679, Eucgr.J00704, Eucgr.J00705, Eucgr.J00721, Eucgr.J00729, Eucgr.J00751, Eucgr.J00760, Eucgr.J00762, Eucgr.J00763, Eucgr.J00771, Eucgr.J00787, Eucgr.J00789, Eucgr.J00828, Eucgr.J00840, Eucgr.J00841, Eucgr.J00842, Eucgr.J00860, Eucgr.J00890, Eucgr.J00891, Eucgr.J00895,
Eucgr.J00900, Eucgr.J00930, Eucgr.J00944, Eucgr.J00966, Eucgr.J00982, Eucgr.J01084, Eucgr.J01099, Eucgr.J01177, Eucgr.J01189, Eucgr.J01217, Eucgr.J01238, Eucgr.J01303, Eucgr.J01383, Eucgr.J01396, Eucgr.J01419, Eucgr.J01424, Eucgr.J01442, Eucgr.J01480, Eucgr.J01505, Eucgr.J01509, Eucgr.J01541, Eucgr.J01542, Eucgr.J01616, Eucgr.J01618, Eucgr.J01648,
Eucgr.J01653, Eucgr.J01708, Eucgr.J01761, Eucgr.J01762, Eucgr.J01763, Eucgr.J01779, Eucgr.J01861, Eucgr.J01882, Eucgr.J01899, Eucgr.J01912, Eucgr.J01914, Eucgr.J01936, Eucgr.J02057, Eucgr.J02062, Eucgr.J02081, Eucgr.J02150, Eucgr.J02175, Eucgr.J02212, Eucgr.J02272, Eucgr.J02280, Eucgr.J02366, Eucgr.J02391, Eucgr.J02397, Eucgr.J02411, Eucgr.J02414,
Eucgr.J02440, Eucgr.J02455, Eucgr.J02468, Eucgr.J02482, Eucgr.J02501, Eucgr.J02511, Eucgr.J02517, Eucgr.J02541, Eucgr.J02547, Eucgr.J02551, Eucgr.J02555, Eucgr.J02571, Eucgr.J02574, Eucgr.J02578, Eucgr.J02601, Eucgr.J02610, Eucgr.J02621, Eucgr.J02641, Eucgr.J02693, Eucgr.J02714, Eucgr.J02822, Eucgr.J02840, Eucgr.J02892, Eucgr.J02911, Eucgr.J02941,
Eucgr.J02977, Eucgr.J02978, Eucgr.J02990, Eucgr.J03019, Eucgr.J03057, Eucgr.J03065, Eucgr.J03087, Eucgr.J03091, Eucgr.J03096, Eucgr.J03097, Eucgr.J03124, Eucgr.J03135, Eucgr.J03153, Eucgr.J03154, Eucgr.J03161, Eucgr.J03164, Eucgr.J03167, Eucgr.J03182, Eucgr.K00037, Eucgr.K00038, Eucgr.K00039, Eucgr.K00040, Eucgr.K00085, Eucgr.K00094, Eucgr.K00095,
Eucgr.K00114, Eucgr.K00140, Eucgr.K00150, Eucgr.K00176, Eucgr.K00185, Eucgr.K00205, Eucgr.K00206, Eucgr.K00212, Eucgr.K00236, Eucgr.K00294, Eucgr.K00298, Eucgr.K00358, Eucgr.K00361, Eucgr.K00384, Eucgr.K00413, Eucgr.K00446, Eucgr.K00447, Eucgr.K00448, Eucgr.K00478, Eucgr.K00558, Eucgr.K00577, Eucgr.K00586, Eucgr.K00665, Eucgr.K00666, Eucgr.K00667,
Eucgr.K00736, Eucgr.K00747, Eucgr.K00766, Eucgr.K00791, Eucgr.K00813, Eucgr.K00874, Eucgr.K00912, Eucgr.K00913, Eucgr.K00942, Eucgr.K00948, Eucgr.K01039, Eucgr.K01141, Eucgr.K01143, Eucgr.K01166, Eucgr.K01171, Eucgr.K01190, Eucgr.K01241, Eucgr.K01259, Eucgr.K01270, Eucgr.K01275, Eucgr.K01301, Eucgr.K01310, Eucgr.K01318, Eucgr.K01345, Eucgr.K01350,
Eucgr.K01355, Eucgr.K01377, Eucgr.K01439, Eucgr.K01459, Eucgr.K01467, Eucgr.K01526, Eucgr.K01545, Eucgr.K01566, Eucgr.K01677, Eucgr.K01678, Eucgr.K01711, Eucgr.K01724, Eucgr.K01729, Eucgr.K01793, Eucgr.K01856, Eucgr.K01860, Eucgr.K01903, Eucgr.K01910, Eucgr.K01913, Eucgr.K02044, Eucgr.K02056, Eucgr.K02075, Eucgr.K02079, Eucgr.K02087, Eucgr.K02113,
Eucgr.K02142, Eucgr.K02174, Eucgr.K02179, Eucgr.K02246, Eucgr.K02285, Eucgr.K02304, Eucgr.K02316, Eucgr.K02332, Eucgr.K02349, Eucgr.K02444, Eucgr.K02455, Eucgr.K02463, Eucgr.K02464, Eucgr.K02480, Eucgr.K02486, Eucgr.K02503, Eucgr.K02504, Eucgr.K02551, Eucgr.K02553, Eucgr.K02626, Eucgr.K02636, Eucgr.K02747, Eucgr.K02748, Eucgr.K02780, Eucgr.K02804,
Eucgr.K02823, Eucgr.K02835, Eucgr.K02838, Eucgr.K02848, Eucgr.K02882, Eucgr.K02892, Eucgr.K02903, Eucgr.K02904, Eucgr.K02907, Eucgr.K02930, Eucgr.K02959, Eucgr.K02961, Eucgr.K02987, Eucgr.K03008, Eucgr.K03009, Eucgr.K03028, Eucgr.K03038, Eucgr.K03109, Eucgr.K03130, Eucgr.K03134, Eucgr.K03158, Eucgr.K03187, Eucgr.K03214, Eucgr.K03218, Eucgr.K03265,
Eucgr.K03275, Eucgr.K03293, Eucgr.K03308, Eucgr.K03328, Eucgr.K03370, Eucgr.K03452, Eucgr.K03457, Eucgr.K03500, Eucgr.K03527, Eucgr.K03539, Eucgr.K03556, Eucgr.K03566, Eucgr.K03595, Eucgr.K03608, Eucgr.L00002, Eucgr.L00003, Eucgr.L00011, Eucgr.L00024, Eucgr.L00092, Eucgr.L00152, Eucgr.L00164, Eucgr.L00275, Eucgr.L00325, Eucgr.L00496, Eucgr.L00545,
Eucgr.L00739, Eucgr.L00743, Eucgr.L00777, Eucgr.L00808, Eucgr.L00909, Eucgr.L00923, Eucgr.L00924, Eucgr.L00968, Eucgr.L00987, Eucgr.L01033, Eucgr.L01041, Eucgr.L01065, Eucgr.L01202, Eucgr.L01230, Eucgr.L01292, Eucgr.L01298, Eucgr.L01320, Eucgr.L01349, Eucgr.L01409, Eucgr.L01454, Eucgr.L01464, Eucgr.L01508, Eucgr.L01547, Eucgr.L01551, Eucgr.L01618,
Eucgr.L01638, Eucgr.L01776, Eucgr.L01785, Eucgr.L02076, Eucgr.L02085, Eucgr.L02097, Eucgr.L02102, Eucgr.L02103, Eucgr.L02142, Eucgr.L02143, Eucgr.L02144, Eucgr.L02201, Eucgr.L02203, Eucgr.L02238, Eucgr.L02242, Eucgr.L02247, Eucgr.L02263, Eucgr.L02293, Eucgr.L02398, Eucgr.L02497, Eucgr.L02501, Eucgr.L02534, Eucgr.L02601, Eucgr.L02610, Eucgr.L02674,
Eucgr.L02740, Eucgr.L02757, Eucgr.L02772, Eucgr.L02805, Eucgr.L02880, Eucgr.L02884, Eucgr.L02894, Eucgr.L02951, Eucgr.L02995, Eucgr.L03012, Eucgr.L03123, Eucgr.L03153, Eucgr.L03176, Eucgr.L03241, Eucgr.L03339, Eucgr.L03363, Eucgr.L03429, Eucgr.L03443, Eucgr.L03464, Eucgr.L03484, Eucgr.L03519, Eucgr.L03681, Eucgr.L03743

Regulon: Eucgr.J02851 targets
